Streptomycin biosynthesis - Porphyromonas cangingivalis
KEGG pathway pcag00521
Organism: Porphyromonas cangingivalis (Prokaryotes > Bacteria > Bacteroidota > Porphyromonas)
The steps and any description are KEGG's general ones. This genome's genes are matched to them by orthology.
Class: Metabolism > Biosynthesis of other secondary metabolites

[dTDP-L-Rha biosynthesis, Glc-1P => dTDP-L-Rha (module M00793, complete in this genome)]
1. D-Glucose 1-phosphate => dTDP-glucose. dTTP + D-Glucose 1-phosphate <=> Diphosphate + dTDP-glucose (R02328, EC 2.7.7.24). Catalysed by glucose-1-phosphate thymidylyltransferase: rmlA (NCTC12856_00332).
2. dTDP-glucose => dTDP-4-oxo-6-deoxy-D-glucose. dTDP-glucose <=> dTDP-4-oxo-6-deoxy-D-glucose + H2O (R06513, EC 4.2.1.46). Catalysed by dTDP-glucose 4,6-dehydratase: rfbB_1 (NCTC12856_00738).
3. dTDP-4-oxo-6-deoxy-D-glucose <=> dTDP-4-dehydro-beta-L-rhamnose (R06514, EC 5.1.3.13). Catalysed by dTDP-4-dehydrorhamnose 3,5-epimerase: rfbC (NCTC12856_01800).
4. dTDP-4-dehydro-beta-L-rhamnose => dTDP-L-rhamnose. dTDP-L-rhamnose + NADP+ <=> dTDP-4-dehydro-beta-L-rhamnose + NADPH + H+ (R02777, EC 1.1.1.133). Catalysed by dTDP-4-dehydrorhamnose reductase: rmlD_1 (NCTC12856_00625).

[Further reactions]
D-Glucose 1-phosphate <=> D-Glucose 6-phosphate (R08639, EC 5.4.2.2). Catalysed by phosphoglucomutase: pgcA (NCTC12856_01042).
D-Glucose => D-Glucose 6-phosphate. ATP + D-Glucose <=> ADP + D-Glucose 6-phosphate (R00299, EC 2.7.1.2). Catalysed by glucokinase: glcK (NCTC12856_00164).

[Modules complete in this genome]
dTDP-L-Rha biosynthesis, Glc-1P => dTDP-L-Rha (M00793)
